Organism: Candidatus Phytoplasma phoenicium. Proteins placed by automatic annotation (unreviewed entries).

Member: triose-phosphate isomerase (EC 5.3.1.1). Genes: tpiA (AlmWB_01770, A0A0L0MK15), tpiA (C6B37_01530, A0A2S8NUH5)
  D-glyceraldehyde 3-phosphate = dihydroxyacetone phosphate [RHEA:18585]

Pathway: gluconeogenesis (carbohydrate biosynthesis) in Candidatus Phytoplasma phoenicium.
